Organism: Rugamonas brunnea. Proteins placed by automatic annotation (unreviewed entries).

Sub-pathway: iminoaspartate from L-aspartate (oxidase route)
Step 1 of 1: L-aspartate oxidase (EC 1.4.3.16). Genes: nadB (H3H37_14590, A0A7W2ETD7)
  L-aspartate + O2 = iminosuccinate + H2O2 [RHEA:25876]

Sub-pathway: nicotinate D-ribonucleotide from nicotinate
Step 1 of 1: nicotinate phosphoribosyltransferase (EC 6.3.4.21). Genes: pncB (H3H37_08205, A0A7W2EQZ9)
  5-phospho-alpha-D-ribose 1-diphosphate + nicotinate + ATP + H2O = nicotinate beta-D-ribonucleotide + ADP + phosphate + diphosphate [RHEA:36163]

Sub-pathway: quinolinate from L-kynurenine
Step 2 of 3: kynureninase (EC 3.7.1.3). Genes: kynU (H3H37_01400, A0A7W2ENF0)
  L-kynurenine + H2O = anthranilate + L-alanine + H(+) [RHEA:16813]
  3-hydroxy-L-kynurenine + H2O = 3-hydroxyanthranilate + L-alanine + H(+) [RHEA:25143]

Sub-pathway: quinolinate from iminoaspartate
Step 1 of 1: quinolinate synthase (EC 2.5.1.72). Genes: nadA (H3H37_14615, A0A7W2ETF0)
  iminosuccinate + dihydroxyacetone phosphate = quinolinate + phosphate + 2 H2O + H(+) [RHEA:25888]

Sub-pathway: nicotinate D-ribonucleotide from quinolinate
Step 1 of 1: nicotinate-nucleotide diphosphorylase (carboxylating) (EC 2.4.2.19). Genes: H3H37_14610 (A0A7W2ETE5)
  nicotinate beta-D-ribonucleotide + CO2 + diphosphate = quinolinate + 5-phospho-alpha-D-ribose 1-diphosphate + 2 H(+) [RHEA:12733]

Sub-pathway: deamido-NAD(+) from nicotinate D-ribonucleotide
Step 1 of 1: nicotinate-nucleotide adenylyltransferase (EC 2.7.7.18). Genes: nadD (H3H37_23580, A0A7W2IEG7)
  nicotinate beta-D-ribonucleotide + ATP + H(+) = deamido-NAD(+) + diphosphate [RHEA:22860]

Sub-pathway: NAD(+) from deamido-NAD(+) (L-Gln route)
Step 1 of 1: NAD(+) synthase (glutamine-hydrolyzing) (EC 6.3.5.1). Genes: nadE (H3H37_02610, A0A7W2IA68)
  deamido-NAD(+) + L-glutamine + ATP + H2O = L-glutamate + AMP + diphosphate + NAD(+) + H(+) [RHEA:24384]

Pathway: NAD(+) biosynthesis (cofactor biosynthesis) in Rugamonas brunnea.
